Xanthomonas dyei WHRI 64A
=========================

Carbohydrate-active enzymes of this genome, by CAZy family (locus or protein name [GenBank protein]).
Taxonomy ID: 743699
Lineage: cellular organisms; Bacteria; Pseudomonadati; Pseudomonadota; Gammaproteobacteria; Lysobacterales; Lysobacteraceae; Xanthomonas
Glycoside Hydrolases (GH) in 100 proteins; GlycosylTransferases (GT) in 51 proteins; Polysaccharide Lyases (PL) in 6 proteins; Carbohydrate Esterases (CE) in 10 proteins; Carbohydrate-Binding Modules (CBM) in 17 proteins

GH2
  ABQZ61_0007645 (GalA) [XFD23799.1]
  ABQZ61_0022100 (GalB) [XFD24718.1]
  ABQZ61_0017320 [XFD21522.1]
  ABQZ61_0016170 [XFD21328.1]
GH3
  ABQZ61_0008810 [XFD24007.1]
  ABQZ61_0010445 [XFD24296.1]
  ABQZ61_0003200 [XFD23012.1]
  ABQZ61_0022055 [XFD24714.1]
  ABQZ61_0020185 [XFD22014.1]
  ABQZ61_0016175 [XFD21329.1]
  ABQZ61_0008175 (NagZ) [XFD23891.1]
  ABQZ61_0006595 [XFD23609.1]
GH4
  ABQZ61_0016260 [XFD21344.1]
GH5
  ABQZ61_0010460 [XFD24299.1]
  ABQZ61_0000140 [XFD22482.1]
  ABQZ61_0000150 [XFD22483.1]
  ABQZ61_0000155 [XFD22484.1]
GH5+CBM2
  ABQZ61_0003665 [XFD23088.1]
GH5+CBM63
  ABQZ61_0003590 [XFD23077.1]
GH6
  ABQZ61_0017310 [XFD24645.1]
GH8
  ABQZ61_0004455 (BcsZ) [XFD23232.1]
GH9
  ABQZ61_0013840 [XFD20927.1]
GH10
  ABQZ61_0022095 [XFD22334.1]
  ABQZ61_0022110 [XFD22336.1]
GH12
  ABQZ61_0018555 [XFD21731.1]
  ABQZ61_0018550 [XFD24667.1]
GH13
  ABQZ61_0014315 [XFD21010.1]
  ABQZ61_0018425 [XFD21708.1]
  ABQZ61_0000880 (TreS) [XFD22609.1]
  ABQZ61_0004780 [XFD24503.1]
  ABQZ61_0002570 (TreY) [XFD22898.1]
  ABQZ61_0014280 [XFD21003.1]
GH15
  ABQZ61_0021235 [XFD22194.1]
  ABQZ61_0016975 [XFD21466.1]
GH16
  ABQZ61_0007130 [XFD23703.1]
GH18
  ABQZ61_0016160 [XFD21326.1]
GH20
  ABQZ61_0016165 [XFD21327.1]
GH23
  ABQZ61_0013495 [XFD20863.1]
  ABQZ61_0018690 [XFD21753.1]
GH23+CBM50
  ABQZ61_0014820 [XFD21093.1]
  ABQZ61_0006025 [XFD23510.1]
GH28
  ABQZ61_0003970 [XFD23145.1]
  ABQZ61_0012880 [XFD20749.1]
GH29
  ABQZ61_0016305 [XFD21351.1]
  ABQZ61_0016155 [XFD21325.1]
GH30
  ABQZ61_0006535 [XFD23598.1]
GH31
  ABQZ61_0010345 [XFD24278.1]
GH33
  ABQZ61_0016310 [XFD21352.1]
GH35
  ABQZ61_0010340 (GalD) [XFD24558.1]
  ABQZ61_0013960 [XFD20949.1]
  ABQZ61_0016245 [XFD21341.1]
  ABQZ61_0016275 [XFD21347.1]
GH37
  ABQZ61_0003615 (TreA) [XFD23082.1]
GH39
  ABQZ61_0021135 [XFD22174.1]
GH43
  ABQZ61_0013920 [XFD20942.1]
  ABQZ61_0022130 [XFD22340.1]
GH43+CBM91
  ABQZ61_0021820 [XFD22291.1]
  ABQZ61_0007080 [XFD24525.1]
  ABQZ61_0022050 [XFD22330.1]
  ABQZ61_0000950 [XFD22620.1]
GH51
  ABQZ61_0007145 [XFD24526.1]
GH53
  ABQZ61_0007650 [XFD23800.1]
  ABQZ61_0003400 [XFD23047.1]
GH67
  ABQZ61_0022035 [XFD24713.1]
GH73
  ABQZ61_0011385 (FlgJ) [XFD20497.1]
GH74
  ABQZ61_0010330 [XFD24276.1]
GH77
  ABQZ61_0002565 [XFD22897.1]
GH84
  ABQZ61_0020500 [XFD22064.1]
GH92
  ABQZ61_0016270 [XFD21346.1]
  ABQZ61_0018295 [XFD24663.1]
  ABQZ61_0006550 [XFD23601.1]
  ABQZ61_0022685 [XFD22436.1]
GH94
  ABQZ61_0021885 [XFD22302.1]
GH95
  ABQZ61_0010350 [XFD24559.1]
GH97
  ABQZ61_0014295 [XFD21006.1]
  ABQZ61_0017325 [XFD21523.1]
GH103
  ABQZ61_0003975 (MltB) [XFD23146.1]
  ABQZ61_0022355 [XFD22376.1]
  ABQZ61_0016720 [XFD24636.1]
GH108
  ABQZ61_0013160 [XFD20801.1]
GH113
  ABQZ61_0004425 [XFD23226.1]
GH121
  ABQZ61_0013925 [XFD20943.1]
GH125
  ABQZ61_0016265 [XFD21345.1]
GH144
  ABQZ61_0012530 [XFD20686.1]
GH146
  ABQZ61_0013900 [XFD20938.1]
GH186
  ABQZ61_0022295 [XFD22370.1]
GHnc
  ABQZ61_0019050 [XFD21815.1]
  ABQZ61_0002785 [XFD22936.1]
  ABQZ61_0014400 [XFD24602.1]
  ABQZ61_0002280 [XFD24472.1]
GHnc+GH13
  ABQZ61_0000875 [XFD22608.1]
GT1
  ABQZ61_0020460 [XFD22058.1]
  ABQZ61_0014130 [XFD20976.1]
GT2
  ABQZ61_0009930 [XFD24205.1]
  ABQZ61_0014140 [XFD20978.1]
  ABQZ61_0010550 (PgaC) [XFD24314.1]
  ABQZ61_0021265 [XFD22199.1]
  ABQZ61_0017070 [XFD21480.1]
  ABQZ61_0020395 [XFD22047.1]
  ABQZ61_0006160 [XFD23534.1]
  ABQZ61_0003685 (MdoH) [XFD23092.1]
  ABQZ61_0016025 [XFD21304.1]
  ABQZ61_0019475 [XFD21893.1]
  ABQZ61_0019855 [XFD21949.1]
  ABQZ61_0004415 [XFD23225.1]
  ABQZ61_0017075 [XFD21481.1]
  ABQZ61_0017085 [XFD21483.1]
  ABQZ61_0004405 [XFD23223.1]
  ABQZ61_0004445 (BcsA) [XFD23230.1]
GT2+GT2
  ABQZ61_0011275 [XFD24574.1]
GT2+GTnc
  ABQZ61_0016430 [XFD21373.1]
GT4
  ABQZ61_0018280 [XFD21683.1]
  ABQZ61_0009970 [XFD24212.1]
  ABQZ61_0014195 [XFD20989.1]
  ABQZ61_0005890 [XFD23493.1]
  ABQZ61_0009965 [XFD24211.1]
GT5
  ABQZ61_0002550 (GlgA) [XFD22894.1]
GT9
  ABQZ61_0006065 [XFD23517.1]
GT19
  ABQZ61_0008590 (LpxB) [XFD23966.1]
GT20
  ABQZ61_0016980 (OtsA) [XFD21467.1]
GT25
  ABQZ61_0001230 [XFD22671.1]
GT26
  ABQZ61_0014170 [XFD20984.1]
GT28
  ABQZ61_0004680 (MurG) [XFD23273.1]
GT30
  ABQZ61_0018265 (WaaA) [XFD21680.1]
GT32
  ABQZ61_0013815 [XFD20922.1]
GT41
  ABQZ61_0005410 [XFD23407.1]
GT51
  ABQZ61_0006340 (PbpC) [XFD23563.1]
  ABQZ61_0017745 [XFD24656.1]
  ABQZ61_0016030 (MtgA) [XFD21305.1]
  ABQZ61_0016425 (MrcB) [XFD21372.1]
GT70
  ABQZ61_0014180 [XFD20986.1]
GT84+GH189+GH94
  ABQZ61_0000290 [XFD22509.1]
GT94
  ABQZ61_0014190 [XFD20988.1]
GT105
  ABQZ61_0017100 [XFD21486.1]
GT119
  ABQZ61_0004675 (FtsW) [XFD23272.1]
  ABQZ61_0003965 (RodA) [XFD23144.1]
GT121
  ABQZ61_0018275 [XFD21682.1]
  ABQZ61_0019860 [XFD21950.1]
GTnc
  ABQZ61_0004375 [XFD23218.1]
  ABQZ61_0018610 [XFD21740.1]
  ABQZ61_0017080 [XFD21482.1]
PL1
  ABQZ61_0018700 [XFD21754.1]
  ABQZ61_0018695 [XFD24669.1]
  ABQZ61_0007960 [XFD23852.1]
PL3
  ABQZ61_0002400 [XFD24476.1]
PL4
  ABQZ61_0018545 [XFD21730.1]
PL10
  ABQZ61_0000790 (PelA) [XFD22595.1]
CE4
  ABQZ61_0001700 (PuuE) [XFD22755.1]
CE4+GH153
  ABQZ61_0010555 (PgaB) [XFD24315.1]
CE8
  ABQZ61_0012875 [XFD20748.1]
  ABQZ61_0000785 [XFD22594.1]
CE9
  ABQZ61_0004220 (NagA) [XFD23189.1]
CE11
  ABQZ61_0004710 (LpxC) [XFD23279.1]
CE12
  ABQZ61_0000980 [XFD22625.1]
  ABQZ61_0000910 [XFD22613.1]
CE20
  ABQZ61_0010335 [XFD24277.1]
  ABQZ61_0022040 [XFD22328.1]
CBM32
  ABQZ61_0012510 [XFD20682.1]
CBM48+GH13
  ABQZ61_0000885 (GlgB) [XFD22610.1]
  ABQZ61_0002555 [XFD22895.1]
  ABQZ61_0002560 (TreZ) [XFD22896.1]
  ABQZ61_0002580 (GlgX) [XFD22900.1]
  ABQZ61_0017170 (GlgX) [XFD21499.1]
CBM50
  ABQZ61_0010120 [XFD24239.1]
  ABQZ61_0020065 [XFD21991.1]
  ABQZ61_0019885 [XFD21955.1]